Organism: Aquilegia oxysepala
Source: MapMan bin assignment (PLAZA 5.0)

Subgroup 1 (1):
Aqoxy7G00481

MapMan bin: Protein homeostasis > ubiquitin-proteasome system > ubiquitin-fold protein conjugation > URM conjugation
Identifier: 19.2.2.7
Parent bin: Protein homeostasis > ubiquitin-proteasome system > ubiquitin-fold protein conjugation
Child terms with annotated genes: Protein homeostasis > ubiquitin-proteasome system > ubiquitin-fold protein conjugation > URM conjugation > ubiquitin-fold protein (URM1) (1)
